Organism: Grimontia celer. Proteins placed by automatic annotation (unreviewed entries).

Sub-pathway: L-ornithine and urea from L-arginine
Step 1 of 1: arginase (EC 3.5.3.1). Genes: rocF (GCE9029_02844, A0A128F5Z3)
  L-arginine + H2O = urea + L-ornithine [RHEA:20569]

Pathway: urea cycle (nitrogen metabolism) in Grimontia celer.
